AGORA2 Yokenella regensburgei ATCC 43003: Ascorbate and aldarate metabolism
Organism: Yokenella regensburgei ATCC 43003
3 reactions and 5 genes.

- 2-Dehydro-3-deoxy-L-pentonate -> 2,5-Dioxopentanoate + H2O in the cytosol. 2-Dehydro-3-deoxy-L-arabinonate hydro-lyase (EC 4.2.1.43), encoded by g.23117.CDS.3473.
- L-ascorbate-6-phosphate + H2O -> 3-keto-L-gulonate-6-phosphate + H+ in the cytosol. L-ascorbate 6-phosphate lactonase (EC 3.1.1.-), encoded by g.23117.CDS.627.
- D-Galactarate -> 5-Dehydro-4-deoxy-D-glucarate + H2O in the cytosol. galactarate dehydratase (EC 4.2.1.42), encoded by g.23117.CDS.3787 or g.23117.CDS.3308 or g.23117.CDS.3095.

Genes: g.23117.CDS.3473, g.23117.CDS.627, g.23117.CDS.3787, g.23117.CDS.3308, g.23117.CDS.3095